Biosynthesis of siderophore group nonribosomal peptides - Photobacterium ganghwense
KEGG pathway pgh01053
Organism: Photobacterium ganghwense (Prokaryotes > Bacteria > other Gammaproteobacteria > Photobacterium)
Projected from a reference pathway through KEGG orthologs, so not all of it need apply to this organism.
Only part of this genome's gene assignments is listed here.
Class: Metabolism > Metabolism of terpenoids and polyketides

Reactions:
Chorismate <=> Isochorismate (R01717, EC 5.4.4.2). Catalysed by isochorismate synthase: FH974_12630; menaquinone-specific isochorismate synthase: FH974_11085.
Isochorismate => (2S,3S)-2,3-Dihydro-2,3-dihydroxybenzoate. Isochorismate + H2O <=> (2S,3S)-2,3-Dihydro-2,3-dihydroxybenzoate + Pyruvate (R03037, EC 3.3.2.1). Catalysed by bifunctional isochorismate lyase / aryl carrier protein: FH974_12620.
(2S,3S)-2,3-Dihydro-2,3-dihydroxybenzoate => 2,3-Dihydroxybenzoate. (2S,3S)-2,3-Dihydro-2,3-dihydroxybenzoate + NAD+ <=> 2,3-Dihydroxybenzoate + NADH + H+ (R01505, EC 1.3.1.28). Catalysed by 2,3-dihydro-2,3-dihydroxybenzoate dehydrogenase: dhbA (FH974_12610).
2,3-Dihydroxybenzoate => Enterochelin. 6 ATP + 3 2,3-Dihydroxybenzoate + 3 L-Serine <=> Enterochelin + 6 AMP + 6 Diphosphate (R07644, EC 6.3.2.14). Catalysed by bifunctional isochorismate lyase / aryl carrier protein: FH974_12620; enterobactin synthetase component D / holo-[acyl-carrier protein] synthase: FH974_12645; 2,3-dihydroxybenzoate---[aryl-carrier protein] ligase: FH974_12625.
